L-threonine biosynthesis in Cellulomonas composti

Class: Amino-acid biosynthesis. Proteins placed by automatic annotation (unreviewed entries).

Sub-pathway: L-threonine from L-aspartate
Step 1 of 5: aspartate kinase (EC 2.7.2.4). Genes: CCO02nite_06070 (A0A511J898)
  L-aspartate + ATP = 4-phospho-L-aspartate + ADP [RHEA:23776]
Step 2 of 5: aspartate-semialdehyde dehydrogenase (EC 1.2.1.11). Genes: asd (CCO02nite_06060, A0A511J7I0)
  L-aspartate 4-semialdehyde + phosphate + NADP(+) = 4-phospho-L-aspartate + NADPH + H(+) [RHEA:24284]
Step 3 of 5: homoserine dehydrogenase (EC 1.1.1.3). Genes: CCO02nite_22750 (A0A511JC84)
  L-homoserine + NAD(+) = L-aspartate 4-semialdehyde + NADH + H(+) [RHEA:15757]
  L-homoserine + NADP(+) = L-aspartate 4-semialdehyde + NADPH + H(+) [RHEA:15761]
Step 4 of 5: homoserine kinase (EC 2.7.1.39). Genes: thrB (CCO02nite_22730, A0A511JCA1)
  L-homoserine + ATP = O-phospho-L-homoserine + ADP + H(+) [RHEA:13985]
Step 5 of 5: threonine synthase (EC 4.2.3.1). Genes: CCO02nite_22740 (A0A511JCA7)
  O-phospho-L-homoserine + H2O = L-threonine + phosphate [RHEA:10840]
